Protein translocation > chloroplast > thylakoid membrane SRP insertion system > membrane insertase (ALB3/ALB4)
Lonicera japonica, MapMan bin assignment (PLAZA 5.0)

Identifier: 23.1.7.5
Parent bin: Protein translocation > chloroplast > thylakoid membrane SRP insertion system

Genes assigned to this bin (2):
- Lj1A156T63
- Lj6A817T58
